Chromatin organisation > post-translational histone modification > PRC1 bifunctional histone ubiquitination and methylation reader complex > core components > LHP1 modification reader activity
Solanum tuberosum, MapMan bin assignment (Mercator4 v7, UniTato)

Identifier: 11.3.4.1.3
Parent bin: Chromatin organisation > post-translational histone modification > PRC1 bifunctional histone ubiquitination and methylation reader complex > core components
Child terms with annotated genes: Chromatin organisation > post-translational histone modification > PRC1 bifunctional histone ubiquitination and methylation reader complex > core components > LHP1 modification reader activity > modification reader *(LHP1) (2); Chromatin organisation > post-translational histone modification > PRC1 bifunctional histone ubiquitination and methylation reader complex > core components > LHP1 modification reader activity > regulatory protein *(ELP1) (1); 11 > 3 > 4 > 1 > 3 > 3 (1)

Chromatin organisation > post-translational histone modification > PRC1 bifunctional histone ubiquitination and methylation reader complex > core components > LHP1 modification reader activity > modification reader *(LHP1) (2):
- Soltu.DM.01G028820
- Soltu.DM.10G009650

Chromatin organisation > post-translational histone modification > PRC1 bifunctional histone ubiquitination and methylation reader complex > core components > LHP1 modification reader activity > regulatory protein *(ELP1) (1):
Soltu.DM.03G028790

11 > 3 > 4 > 1 > 3 > 3 (1):
Soltu.DM.02G003900
